Exopolysaccharide biosynthesis - Methylocella tundrae
KEGG pathway mtun00543
Organism: Methylocella tundrae (Prokaryotes > Bacteria > Alphaproteobacteria > Methylocella)
Projected from a reference pathway through KEGG orthologs, so not all of it need apply to this organism.
Class: Metabolism > Glycan biosynthesis and metabolism

Genes
cysE (MTUNDRAET4_2337): Serine acetyltransferase [K00640; EC 2.3.1.30]
srpH (MTUNDRAET4_2759): Serine acetyltransferase, plasmid [K00640; EC 2.3.1.30]
wcaF (MTUNDRAET4_0266): putative colanic acid biosynthesis acetyltransferase WcaF [K03818; EC 2.3.1.-]
exoY (MTUNDRAET4_2432): exopolysaccharide production protein ExoY [K16566]
